# Glycerolipid metabolism - Peptoniphilus sp. ING2-D1G
KEGG pathway ped00561
Organism: Peptoniphilus sp. ING2-D1G (Prokaryotes > Bacteria > other Bacillota > Peptoniphilus)
The steps and any description are KEGG's general ones. This genome's genes are matched to them by orthology.
Class: Metabolism > Lipid metabolism

[Reactions]
* 1-Acyl-sn-glycerol 3-phosphate => Phosphatidate. Phosphatidate + CoA <=> 1-Acyl-sn-glycerol 3-phosphate + Acyl-CoA (R02241, EC 2.3.1.51). Catalysed by 1-acyl-sn-glycerol-3-phosphate acyltransferase: plsC (ING2D1G_0268).
* Glycerol => sn-Glycerol 3-phosphate. ATP + Glycerol <=> ADP + sn-Glycerol 3-phosphate (R00847, EC 2.7.1.30). Catalysed by glycerol kinase: glpK (ING2D1G_0549).
* Acyl phosphate + sn-Glycerol 3-phosphate => 1-Acyl-sn-glycerol 3-phosphate. Acyl phosphate + sn-Glycerol 3-phosphate <=> 1-Acyl-sn-glycerol 3-phosphate + Orthophosphate (R12241, EC 2.3.1.275). Catalysed by acyl phosphate:glycerol-3-phosphate acyltransferase: ING2D1G_0809.
* 1,2-Diacyl-sn-glycerol => Phosphatidate. ATP + 1,2-Diacyl-sn-glycerol <=> ADP + Phosphatidate (R02240, EC 2.7.1.107). Catalysed by diacylglycerol kinase (ATP): ING2D1G_0974; diacylglycerol kinase (ATP): ING2D1G_0519.
* 1,2-Diacyl-sn-glycerol => 1,2-Diacyl-3-alpha-D-glucosyl-sn-glycerol. UDP-glucose + 1,2-Diacyl-sn-glycerol <=> UDP + 1,2-Diacyl-3-alpha-D-glucosyl-sn-glycerol (R10850, EC 2.4.1.337). Catalysed by 1,2-diacylglycerol 3-alpha-glucosyltransferase: ING2D1G_0384.
* 1,2-Diacyl-3-alpha-D-glucosyl-sn-glycerol => alpha-Kojibiosyldiacylglycerol. UDP-glucose + 1,2-Diacyl-3-alpha-D-glucosyl-sn-glycerol <=> UDP + alpha-Kojibiosyldiacylglycerol (R05164, EC 2.4.1.208). Catalysed by 1,2-diacylglycerol-3-alpha-glucose alpha-1,2-glucosyltransferase: ING2D1G_1442.
* D-Glyceraldehyde <=> D-Glycerate. D-Glyceraldehyde + NAD+ + H2O <=> D-Glycerate + NADH + H+ (R01752, EC 1.2.1.3). Catalysed by aldehyde dehydrogenase (NAD+): ywdH (ING2D1G_0383).
* D-Glycerate => 2-Phospho-D-glycerate. D-Glycerate + ATP <=> 2-Phospho-D-glycerate + ADP (R08572, EC 2.7.1.165). Catalysed by glycerate 2-kinase: ING2D1G_1257.
* Acyl-[acyl-carrier protein] => Acyl phosphate. Acyl-[acyl-carrier protein] + Orthophosphate <=> Acyl phosphate + Acyl-carrier protein (R12240, EC 2.3.1.274). Catalysed by phosphate acyltransferase: plsX (ING2D1G_0908).
